Riboflavin biosynthesis in Candidatus Aramenus sulfurataquae

Class: Cofactor biosynthesis. Proteins placed by automatic annotation (unreviewed entries).

Sub-pathway: riboflavin from 2-hydroxy-3-oxobutyl phosphate and 5-amino-6-(D-ribitylamino)uracil
Step 1 of 2: 6,7-dimethyl-8-ribityllumazine synthase (EC 2.5.1.78). Genes: ribH (ASUL_01664, W7KK32)
  (2S)-2-hydroxy-3-oxobutyl phosphate + 5-amino-6-(D-ribitylamino)uracil = 6,7-dimethyl-8-(1-D-ribityl)lumazine + phosphate + 2 H2O + H(+) [RHEA:26152]
Step 2 of 2: riboflavin synthase (EC 2.5.1.9). Genes: ASUL_01659 (W7L7Q8)
  2 6,7-dimethyl-8-(1-D-ribityl)lumazine + H(+) = 5-amino-6-(D-ribitylamino)uracil + riboflavin [RHEA:20772]

Not placed at a step:
Other members. Genes: ASUL_01654 (W7KNR6)
